Organism: Beta vulgaris
Source: MapMan bin assignment (PLAZA 5.0)

Genes assigned to this bin (2):
- EL10Ac1g00983
- EL10Ac2g04889

MapMan bin: Cell cycle organisation > organelle division > mitochondrion and peroxisome division > peroxisomal fission factor (PEX11)
Identifier: 13.6.2.5
Parent bin: Cell cycle organisation > organelle division > mitochondrion and peroxisome division
